Pathway: Citrate cycle (TCA cycle) - Dickeya ananatis
KEGG pathway dad00020
Organism: Dickeya ananatis (Prokaryotes > Bacteria > Enterobacteria > Dickeya)
Projected from a reference pathway through KEGG orthologs, so not all of it need apply to this organism.
Only part of this genome's gene assignments is listed here.
Class: Metabolism > Carbohydrate metabolism

The citrate cycle (TCA cycle, Krebs cycle) is an important aerobic pathway for the final steps of the oxidation of carbohydrates and fatty acids. The cycle starts with acetyl-CoA, the activated form of acetate, derived from glycolysis and pyruvate oxidation for carbohydrates and from beta oxidation of fatty acids. The two-carbon acetyl group in acetyl-CoA is transferred to the four-carbon compound of oxaloacetate to form the six-carbon compound of citrate. In a series of reactions two carbons in citrate are oxidized to CO2 and the reaction pathway supplies NADH for use in the oxidative phosphorylation and other metabolic processes. The pathway also supplies important precursor metabolites including 2-oxoglutarate. At the end of the cycle the remaining four-carbon part is transformed back to oxaloacetate. According to the genome sequence data, many organisms seem to lack genes for the full cycle, but contain genes for specific segments.

Citrate cycle (TCA cycle, Krebs cycle) (module M00009, complete in this genome)
1) Acetyl-CoA + Oxaloacetate <=> Citrate. Citrate + CoA <=> Acetyl-CoA + H2O + Oxaloacetate (R00351, EC 2.3.3.1). Catalysed by citrate synthase: V6C41_14190.
2) Citrate <=> Isocitrate. Citrate <=> cis-Aconitate + H2O (R01325, EC 4.2.1.3). Catalysed by aconitate hydratase 2 / 2-methylisocitrate dehydratase: acnB (V6C41_04490), V6C41_16115. Then: Isocitrate <=> cis-Aconitate + H2O (R01900, EC 4.2.1.3). Catalysed by aconitate hydratase 2 / 2-methylisocitrate dehydratase: acnB, V6C41_16115. Alternatively: Citrate <=> Isocitrate (R01324, EC 4.2.1.3). Catalysed by aconitate hydratase 2 / 2-methylisocitrate dehydratase: acnB, V6C41_16115.
3) Isocitrate => 2-Oxoglutarate. Isocitrate + NADP+ <=> Oxalosuccinate + NADPH + H+ (R01899, EC 1.1.1.42). Catalysed by isocitrate dehydrogenase: icd (V6C41_19305). Then: Oxalosuccinate <=> 2-Oxoglutarate + CO2 (R00268, EC 1.1.1.42). Catalysed by isocitrate dehydrogenase: icd. Alternatively: Isocitrate + NADP+ <=> 2-Oxoglutarate + CO2 + NADPH + H+ (R00267, EC 1.1.1.42). Catalysed by isocitrate dehydrogenase: icd.
4) 2-Oxoglutarate + Enzyme N6-(lipoyl)lysine => [Dihydrolipoyllysine-residue succinyltransferase] S-succinyldihydrolipoyllysine. 2-Oxoglutarate + Thiamin diphosphate <=> 3-Carboxy-1-hydroxypropyl-ThPP + CO2 (R00621, EC 1.2.4.2). Catalysed by 2-oxoglutarate dehydrogenase E1 component: sucA (V6C41_14215). Then: 3-Carboxy-1-hydroxypropyl-ThPP + Enzyme N6-(lipoyl)lysine <=> [Dihydrolipoyllysine-residue succinyltransferase] S-succinyldihydrolipoyllysine + Thiamin diphosphate (R03316, EC 1.2.4.2). Catalysed by 2-oxoglutarate dehydrogenase E1 component: sucA. Alternatively: 2-Oxoglutarate + Enzyme N6-(lipoyl)lysine <=> [Dihydrolipoyllysine-residue succinyltransferase] S-succinyldihydrolipoyllysine + CO2 (R01700, EC 1.2.4.2). Catalysed by 2-oxoglutarate dehydrogenase E1 component: sucA.
5) [Dihydrolipoyllysine-residue succinyltransferase] S-succinyldihydrolipoyllysine <=> Succinyl-CoA + Enzyme N6-(dihydrolipoyl)lysine. Succinyl-CoA + Enzyme N6-(dihydrolipoyl)lysine <=> CoA + [Dihydrolipoyllysine-residue succinyltransferase] S-succinyldihydrolipoyllysine (R02570, EC 2.3.1.61). Catalysed by 2-oxoglutarate dehydrogenase E2 component (dihydrolipoamide succinyltransferase): odhB (V6C41_14220).
6) Enzyme N6-(dihydrolipoyl)lysine <=> Enzyme N6-(lipoyl)lysine. Enzyme N6-(dihydrolipoyl)lysine + NAD+ <=> Enzyme N6-(lipoyl)lysine + NADH + H+ (R07618, EC 1.8.1.4). Catalysed by dihydrolipoyl dehydrogenase: lpdA (V6C41_04505).
7) Succinyl-CoA <=> Succinate. ATP + Succinate + CoA <=> ADP + Orthophosphate + Succinyl-CoA (R00405, EC 6.2.1.5). Catalysed by succinyl-CoA synthetase alpha subunit: sucD (V6C41_14230); succinyl-CoA synthetase beta subunit: sucC (V6C41_14225).
8) Succinate <=> Fumarate. Quinone + Succinate <=> Hydroquinone + Fumarate (R02164, EC 1.3.5.1). Catalysed by succinate dehydrogenase flavoprotein subunit: sdhA (V6C41_14205); succinate dehydrogenase iron-sulfur subunit: V6C41_14210; succinate dehydrogenase membrane anchor subunit: sdhD (V6C41_14200); succinate dehydrogenase flavoprotein subunit: frdA (V6C41_05540); succinate dehydrogenase iron-sulfur subunit: V6C41_05545; succinate dehydrogenase subunit C: frdC (V6C41_05550); succinate dehydrogenase subunit D: frdD (V6C41_05555).
9) Fumarate <=> (S)-Malate. (S)-Malate <=> Fumarate + H2O (R01082, EC 4.2.1.2). Catalysed by fumarate hydratase, class I: fumA (V6C41_12230); fumarate hydratase, class II: fumC (V6C41_18475).
10) (S)-Malate => Oxaloacetate. (S)-Malate + NAD+ <=> Oxaloacetate + NADH + H+ (R00342, EC 1.1.1.37). Catalysed by malate dehydrogenase: mdh (V6C41_11200). Alternatively: (S)-Malate + Quinone <=> Oxaloacetate + Hydroquinone (R00361, EC 1.1.5.4). Catalysed by malate dehydrogenase (quinone): mqo (V6C41_00885).

Pyruvate oxidation, pyruvate => acetyl-CoA (module M00307, complete in this genome)
1) Pyruvate + Thiamin diphosphate => 2-(alpha-Hydroxyethyl)thiamine diphosphate. Pyruvate + Thiamin diphosphate <=> 2-(alpha-Hydroxyethyl)thiamine diphosphate + CO2 (R00014, EC 1.2.4.1). Catalysed by pyruvate dehydrogenase E1 component: aceE (V6C41_04515).
2) 2-(alpha-Hydroxyethyl)thiamine diphosphate + Enzyme N6-(lipoyl)lysine <=> [Dihydrolipoyllysine-residue acetyltransferase] S-acetyldihydrolipoyllysine + Thiamin diphosphate (R03270, EC 1.2.4.1). Catalysed by pyruvate dehydrogenase E1 component: aceE.
3) [Dihydrolipoyllysine-residue acetyltransferase] S-acetyldihydrolipoyllysine <=> Acetyl-CoA + Enzyme N6-(dihydrolipoyl)lysine. Acetyl-CoA + Enzyme N6-(dihydrolipoyl)lysine <=> CoA + [Dihydrolipoyllysine-residue acetyltransferase] S-acetyldihydrolipoyllysine (R02569, EC 2.3.1.12). Catalysed by pyruvate dehydrogenase E2 component (dihydrolipoyllysine-residue acetyltransferase): aceF (V6C41_04510).
  Alternative to steps 1-3: Pyruvate => Acetyl-CoA. Pyruvate + CoA + NAD+ <=> Acetyl-CoA + CO2 + NADH + H+ (R00209, EC 1.2.1.104). Catalysed by pyruvate dehydrogenase E1 component: aceE; dihydrolipoyl dehydrogenase: lpdA; pyruvate dehydrogenase E2 component (dihydrolipoyllysine-residue acetyltransferase): aceF. Alternatively: 2 Reduced ferredoxin + Acetyl-CoA + CO2 + 2 H+ <=> 2 Oxidized ferredoxin + Pyruvate + CoA (R01196, EC 1.2.7.1). Catalysed by pyruvate-ferredoxin/flavodoxin oxidoreductase: nifJ (V6C41_05425), nifJ (V6C41_11735). Alternatively: Pyruvate + CoA + Oxidized flavodoxin <=> Acetyl-CoA + CO2 + Reduced flavodoxin (R10866, EC 1.2.8.1). Catalysed by pyruvate-ferredoxin/flavodoxin oxidoreductase: nifJ.
4) Enzyme N6-(dihydrolipoyl)lysine <=> Enzyme N6-(lipoyl)lysine. Reaction R07618 (lpdA), as in step 6 of module M00009.

Further reactions
  Oxaloacetate => Phosphoenolpyruvate. ATP + Oxaloacetate <=> ADP + Phosphoenolpyruvate + CO2 (R00341, EC 4.1.1.49). Catalysed by phosphoenolpyruvate carboxykinase (ATP): pckA (V6C41_06225).

Modules complete in this genome
  Citrate cycle, first carbon oxidation, oxaloacetate => 2-oxoglutarate (M00010)
  Citrate cycle, second carbon oxidation, 2-oxoglutarate => oxaloacetate (M00011)
  Gluconeogenesis, oxaloacetate => fructose-6P (M00003)
  Citrate cycle (TCA cycle, Krebs cycle) (M00009)
  Pyruvate oxidation, pyruvate => acetyl-CoA (M00307)
